L-threonine biosynthesis in Cladophialophora yegresii CBS 114405

Class: Amino-acid biosynthesis. Proteins placed by automatic annotation (unreviewed entries).

Sub-pathway: L-threonine from L-aspartate
Step 3 of 5: homoserine dehydrogenase (EC 1.1.1.3). Genes: A1O7_07626 (W9WFH6)
  L-homoserine + NADP(+) = L-aspartate 4-semialdehyde + NADPH + H(+) [RHEA:15761]
Step 4 of 5: homoserine kinase (EC 2.7.1.39). Genes: A1O7_03523 (W9W546)
  L-homoserine + ATP = O-phospho-L-homoserine + ADP + H(+) [RHEA:13985]

Not placed at a step:
Other members. Genes: A1O7_08580 (W9VU00)
